Organism: Oropetium thomaeum
Source: OthomaeumCyc enzyme list, placed on PMN pathways by enzyme name (computationally predicted pathway/genome database)

Reactions in order:
1. S-methyl-5'-thioadenosine + H2O => 5-(methylsulfanyl)-D-ribose + adenine (EC 3.2.2.9, 3.2.2.16)
   enzyme: 5'-methylthioadenosine nucleosidase, encoded by Oropetium_20150105_16902, Oropetium_20150105_16901, Oropetium_20150105_17793, Oropetium_20150105_03267
2. ATP + 5-(methylsulfanyl)-D-ribose => H+ + ADP + S-methyl-5-thio-α-D-ribose 1-phosphate (EC 2.7.1.100)
   enzyme: MTR kinase, encoded by Oropetium_20150105_02019

Genes (5): Oropetium_20150105_16902, Oropetium_20150105_16901, Oropetium_20150105_17793, Oropetium_20150105_03267, Oropetium_20150105_02019

The pathway described above is: S-methyl-5'-thioadenosine degradation I

Identifier: PWY-6754
Pathway class: S-methyl-5'-thioadenosine Degradation
Part of: L-methionine salvage cycle I (bacteria and plants); L-methionine salvage cycle II (plants)
Linked pathways: S-methyl-5'-thioadenosine -> spermine biosynthesis -> spermidine biosynthesis I
Evidence in the reference record: experimental
References: PMID 15557090

Summary (from the reference record of this pathway):
General Background S-methyl-5'-thioadenosine (MTA) is a side product in the biosynthesis of several important compounds. An important case is polyamine synthesis, where L-methionine is consumed through the utilization of S-adenosyl-L-methionine (SAM) in a reaction that releases MTA (see the pathway superpathway of polyamine biosynthesis II). MTA is a strong inhibitor of polyamine biosynthesis and transmethylation reactions, and its concentration needs to be tightly regulated. Another example is found in the pathogen Pseudomonas aeruginosa, where MTA is a by product in the synthesis of the autoinducer compounds PAI-1 and PAI-2 (see autoinducer AI-1 biosynthesis). To ensure that the pathways that produce MTA as a byproduct are not blocked, the organism must remove this compound. The most common way of achieving it is through the methionine salvage pathway, in which MTA is recycled through a series of reactions back to AMP and L-methionine. While the methionine salvage pathway is widely conserved, its initial steps, converting MTA to S-methyl-5-thio-α-D-ribose 1-phosphate, differ among microorganisms and plants (such as the bacteria Klebsiella pneumoniae [PMID 8694776] and Bacillus subtilis [PMID 12022921]), protozoans (such as Giardia intestinalis and Plasmodium falciparum [PMID 2854458]) and mammalian cells. The different routes employed by these organisms are described in the different pathways under S-methyl-5'-thioadenosine Degradation. About This Pathway This pathway is found mostly in bacteria and plants. In it MTA is degraded to S-methyl-5-thio-α-D-ribose 1-phosphate (MTRP) in two steps; MTA is initially cleaved to adenine and S-methyl-5-thio-D-ribose (MTR) by 5'-methylthioadenosine nucleosidase, followed by phosphorylation of MTR to MTRP by 5'-methylthioribose kinase.
